# RNA processing > RNA surveillance > exosome complex > associated co-factor activities > SUPERKILLER (SKI) regulation complex > RNA helicase component SKI2

Organism: Chara braunii
Source: MapMan bin assignment (PLAZA 5.0)

Genes assigned to this bin (2):
- CBR_g19459
- CBR_g8252

Identifier: 16.4.1.2.6.1
Parent bin: RNA processing > RNA surveillance > exosome complex > associated co-factor activities > SUPERKILLER (SKI) regulation complex
